Organism: Paludibacterium purpuratum. Proteins placed by automatic annotation (unreviewed entries).

Sub-pathway: (R)-pantoate from 3-methyl-2-oxobutanoate
Step 1 of 2: 3-methyl-2-oxobutanoate hydroxymethyltransferase (EC 2.1.2.11). Genes: panB (DFP86_102387, A0A4R7BBB0)
  (6R)-5,10-methylene-5,6,7,8-tetrahydrofolate + 3-methyl-2-oxobutanoate + H2O = 2-dehydropantoate + (6S)-5,6,7,8-tetrahydrofolate [RHEA:11824]

Sub-pathway: beta-alanine from L-aspartate
Step 1 of 1: aspartate 1-decarboxylase (EC 4.1.1.11). Genes: panD (DFP86_102385, A0A4R7BBJ0)
  L-aspartate + H(+) = beta-alanine + CO2 [RHEA:19497]

Sub-pathway: (R)-pantothenate from (R)-pantoate and beta-alanine
Step 1 of 1: pantoate--beta-alanine ligase (AMP-forming) (EC 6.3.2.1). Genes: panC (DFP86_102386, A0A4V3DVU2)
  (R)-pantoate + beta-alanine + ATP = (R)-pantothenate + AMP + diphosphate + H(+) [RHEA:10912]

Pathway: (R)-pantothenate biosynthesis (cofactor biosynthesis) in Paludibacterium purpuratum.
